# Protein translocation > chloroplast > inner envelope TIC translocation system > AAA-ATPase motor complex > FtsH12-FtsHi subcomplex > component FtsHi

Organism: Punica granatum
Source: MapMan bin assignment (PLAZA 5.0)

Genes assigned to this bin (3):
- PGR004G1801
- PGR102G1783
- PGR102G3096

Identifier: 23.1.3.4.1.2
Parent bin: Protein translocation > chloroplast > inner envelope TIC translocation system > AAA-ATPase motor complex > FtsH12-FtsHi subcomplex
